EMBL GEMs Streptomyces aurantiacus NRRL ISP 5412: Threonine and Lysine Metabolism
Organism: Streptomyces aurantiacus NRRL ISP 5412
13 reactions and 24 genes.
The model file names no subsystems; reactions are grouped by the subsystem or pathway that their identifiers have in BiGG, VMH, KEGG or MetaCyc, so a group may be only a fragment of its pathway.

- L-Aspartate + ATP <=> 4-Phospho-L-aspartate + ADP in the cytosol. Aspartate kinase (EC 2.7.2.4), encoded by WP_055510985.1 or WP_055518213.1.
- L-Aspartate 4-semialdehyde + Nicotinamide adenine dinucleotide phosphate + Phosphate <=> 4-Phospho-L-aspartate + H+ + Nicotinamide adenine dinucleotide phosphate - reduced in the cytosol. Aspartate-semialdehyde dehydrogenase (EC 1.2.1.11), encoded by WP_055516756.1 or WP_079103969.1.
- L-Allo-threonine + Nicotinamide adenine dinucleotide phosphate <=> L-2-Amino-3-oxobutanoate + H+ + Nicotinamide adenine dinucleotide phosphate - reduced in the cytosol. L-allo-threonine dehydrogenase (EC 1.1.1.381), encoded by WP_055517671.1.
- L-Homoserine + Nicotinamide adenine dinucleotide phosphate <=> L-Aspartate 4-semialdehyde + H+ + Nicotinamide adenine dinucleotide phosphate - reduced in the cytosol. Homoserine dehydrogenase (NADPH) (EC 1.1.1.3), encoded by WP_055510985.1 or WP_055518636.1.
- L-Aspartate 4-semialdehyde + Pyruvate => 2,3-Dihydrodipicolinate + H+ + 2 H2O in the cytosol. Dihydrodipicolinate synthase, encoded by WP_055511117.1 or WP_055511214.1 or WP_055513046.1 or WP_055517890.1.
- 2,3-Dihydrodipicolinate + H+ + Nicotinamide adenine dinucleotide phosphate - reduced => Nicotinamide adenine dinucleotide phosphate + 2,3,4,5-Tetrahydrodipicolinate in the cytosol. Dihydrodipicolinate reductase (NADPH) (EC 1.3.1.26), encoded by WP_055517881.1.
- H2O + Succinyl-CoA + 2,3,4,5-Tetrahydrodipicolinate => Coenzyme A + N-Succinyl-2-L-amino-6-oxoheptanedioate in the cytosol. Tetrahydrodipicolinate succinylase (EC 2.3.1.117), encoded by WP_055515207.1.
- 2-Oxoglutarate + N-Succinyl-LL-2,6-diaminoheptanedioate <=> L-Glutamate + N-Succinyl-2-L-amino-6-oxoheptanedioate in the cytosol. Succinyldiaminopimelate transaminase (EC 2.6.1.17), encoded by WP_055513978.1 or WP_055518116.1.
- ATP + L-Homoserine => ADP + H+ + O-Phospho-L-homoserine in the cytosol. Homoserine kinase (EC 2.7.1.39), encoded by WP_055518630.1.
- H2O + O-Phospho-L-homoserine => Phosphate + L-Threonine in the cytosol. Threonine synthase (EC 4.2.3.1), encoded by WP_055514671.1 or WP_055518628.1.
- H2O + N-Succinyl-LL-2,6-diaminoheptanedioate => LL-2,6-Diaminoheptanedioate + Succinate in the cytosol. Succinyl-diaminopimelate desuccinylase (EC 3.5.1.18), encoded by WP_055512752.1 or WP_055513003.1 or WP_055513982.1.
- LL-2,6-Diaminoheptanedioate <=> Meso-2,6-Diaminoheptanedioate in the cytosol. Diaminopimelate epimerase (EC 5.1.1.7), encoded by WP_055516582.1.
- Meso-2,6-Diaminoheptanedioate + H+ => CO2 + L-Lysine in the cytosol. Diaminopimelate decarboxylase (EC 4.1.1.20), encoded by WP_055514347.1 or WP_055518627.1 or WP_079103716.1.

Genes: WP_055516756.1, WP_079103969.1, WP_055510985.1, WP_055518213.1, WP_055517671.1, WP_055514347.1, WP_055518627.1, WP_079103716.1, WP_055516582.1, WP_055517881.1, WP_055511117.1, WP_055511214.1, WP_055513046.1, WP_055517890.1, WP_055518636.1, WP_055518630.1, WP_055512752.1, WP_055513003.1, WP_055513982.1, WP_055513978.1, WP_055518116.1, WP_055515207.1, WP_055514671.1, WP_055518628.1